Pathway: Protein export - Solicola gregarius
KEGG pathway sgrg03060
Organism: Solicola gregarius (Prokaryotes > Bacteria > Actinomycetota > Solicola)
Projected from a reference pathway through KEGG orthologs, so not all of it need apply to this organism.
Class: Genetic Information Processing > Folding, sorting and degradation

[Genes]
- secY (L0C25_14590): preprotein translocase subunit SecY [K03076]
- secE (L0C25_14310): preprotein translocase subunit SecE [K03073]
- secG (L0C25_20610): preprotein translocase subunit SecG [K03075]
- secD (L0C25_20080): protein translocase subunit SecD [K03072]
- secF (L0C25_20085): protein translocase subunit SecF [K03074]
- secD (L0C25_19785): protein translocase subunit SecD [K12257]
- yajC (L0C25_20075): preprotein translocase subunit YajC [K03210]
- yidC (L0C25_09915): membrane protein insertase YidC [K03217]
- L0C25_15010: YidC/Oxa1 family membrane protein insertase [K03217]
- secA (L0C25_16060): preprotein translocase subunit SecA [K03070; EC 7.4.2.8]
- ffh (L0C25_17915): signal recognition particle protein [K03106; EC 3.6.5.4]
- ffs (L0C25_11730): signal recognition particle sRNA small type [K01983]
- ftsY (L0C25_17885): signal recognition particle-docking protein FtsY [K03110]
- L0C25_23300: ArsA family ATPase [K01551; EC 7.3.2.7, 7.3.-.-]
- tatA (L0C25_21455): Sec-independent protein translocase subunit TatA [K03116]
- L0C25_03575: sec-independent translocase [K03117]
- tatC (L0C25_21460): twin-arginine translocase subunit TatC [K03118]
- lepB (L0C25_18000): signal peptidase I [K03100; EC 3.4.21.89]
- lepB (L0C25_18005): signal peptidase I [K03100; EC 3.4.21.89]
- lspA (L0C25_23005): signal peptidase II [K03101; EC 3.4.23.36]
